Riboflavin biosynthesis in candidate division MSBL1 archaeon SCGC-AAA259I09

Class: Cofactor biosynthesis. Proteins placed by automatic annotation (unreviewed entries).

Other members. Genes: AKJ37_02595 (A0A133UTV8)
